FAD biosynthesis in Rubrobacter taiwanensis

Class: Cofactor biosynthesis. Proteins placed by automatic annotation (unreviewed entries).

Sub-pathway: FAD from FMN
Step 1 of 1: FAD synthase (EC 2.7.7.2); riboflavin kinase (EC 2.7.1.26). Genes: E0L93_07755 (A0A4R1BIG6)
  FMN + ATP + H(+) = FAD + diphosphate [RHEA:17237]
  riboflavin + ATP = FMN + ADP + H(+) [RHEA:14357]
